Biotin biosynthesis in Aureobasidium namibiae CBS 147.97

Class: Cofactor biosynthesis. Proteins placed by automatic annotation (unreviewed entries).

Other members. Genes: M436DRAFT_56536 (A0A074W8R4), M436DRAFT_40966 (A0A074WR42)
